Organism: Mangrovibacillus cuniculi R1DC41, genome GCF_015482585.1 (Bacilli); 1 of 17 orthologous groups of one pathway present.

- CTD-B, Type IX system secreted protein, contains C-terminal sorting domain type B (COG6085): G8O30_RS11575 (WP_239672211.1, 1431 aa)
Not found in this genome: PorK (COG6063), PorL (COG6064), PorM (COG6065), PorN (COG6066), PorP (COG6067), PorQ (COG6068), PorT (COG6069), PorU (COG6070), PorV (COG6071), PorW (COG6072), Plug (COG6074), PorX (COG6076), SprA (COG6073), SprB (COG6075), CTD-A (COG6083), CTD-C (COG6086)

Pathway or system: Type IX secretion/gliding motility system.
